Organism: Pisum sativum
Source: MapMan bin assignment (PLAZA 5.0)

NADH dehydrogenase-like (NDH) complex (43):
Psat5g145240, Psat5g251800, Psat5g084400, Psat6g140640, Psat0s6989g0240, Psat3g111760, Psat6g044480, Psat4g158880, Psat6g016920, Psat4g152960, Psat0s6989g0200, Psat7g082600, Psat7g053080, Psat1g005360, Psat1g050080, Psat5g142840, Psat5g249520, Psat7g150960, Psat4g221240, Psat5g107600, Psat1g104880, Psat6g243920, Psat3g089080, Psat7g226080, Psat7g144320,
Psat7g260240, Psat5g102720, Psat2g116600, Psat6g102120, Psat1g208920, Psat3g095000, Psat5g286120, Psat2g080360, Psat5g062800, Psat0s2522g0120, Psat4g190120, Psat6g140600, Psat7g049360, Psat1g001680, Psat1g068880, Psat6g231320, Psat5g201280, Psat6g200960

Non-heme diiron quinol oxidase (1):
Psat1g177440

MapMan bin: Photosynthesis > photophosphorylation > chlororespiration
Identifier: 1.1.8
Parent bin: Photosynthesis > photophosphorylation
Child terms with annotated genes: Photosynthesis > photophosphorylation > chlororespiration > NADH dehydrogenase-like (NDH) complex (43); Photosynthesis > photophosphorylation > chlororespiration > non-heme diiron quinol oxidase (PTOX) (1)
